Pathway: Arginine and proline metabolism - Acidianus hospitalis
KEGG pathway aho00330
Organism: Acidianus hospitalis (Prokaryotes > Archaea > Thermoproteota > Acidianus)
Projected from a reference pathway through KEGG orthologs, so not all of it need apply to this organism.
Class: Metabolism > Amino acid metabolism

## Polyamine biosynthesis, arginine => agmatine => putrescine => spermidine (module M00133, partly present)
1. L-Arginine => Agmatine. Reaction R00566. No gene is listed for this step.
2. Agmatine => Putrescine. Agmatine + H2O <=> Putrescine + Urea (R01157, EC 3.5.3.11). Catalysed by agmatinase: Ahos_0684.
3. New starting compound: S-Adenosyl-L-methionine => S-Adenosylmethioninamine. S-Adenosyl-L-methionine + H+ <=> S-Adenosylmethioninamine + CO2 (R00178, EC 4.1.1.50). Catalysed by S-adenosylmethionine decarboxylase: Ahos_1301, Ahos_1157.
4. S-Adenosylmethioninamine + Putrescine => Spermidine. S-Adenosylmethioninamine + Putrescine <=> 5'-Methylthioadenosine + Spermidine (R01920, EC 2.5.1.16). Catalysed by spermidine synthase: Ahos_0814.

## Further reactions
  (S)-1-Pyrroline-5-carboxylate <=> L-Proline. L-Proline + NADP+ <=> (S)-1-Pyrroline-5-carboxylate + NADPH + H+ (R01251, EC 1.5.1.2). Catalysed by pyrroline-5-carboxylate reductase: Ahos_0447.
  (S)-1-Pyrroline-5-carboxylate <=> L-Proline. L-Proline + NAD+ <=> (S)-1-Pyrroline-5-carboxylate + NADH + H+ (R01248, EC 1.5.1.2). Catalysed by pyrroline-5-carboxylate reductase: Ahos_0447.
  Creatinine <=> Creatine. Creatinine + H2O <=> Creatine (R01884, EC 3.5.2.10). Catalysed by creatinine amidohydrolase: Ahos_0212.
  N-Methylhydantoin <=> N-Carbamoylsarcosine. ATP + N-Methylhydantoin + 2 H2O <=> ADP + Orthophosphate + N-Carbamoylsarcosine (R03187, EC 3.5.2.14). Catalysed by N-methylhydantoinase A: Ahos_0121; N-methylhydantoinase B: Ahos_0120.
  L-1-Pyrroline-3-hydroxy-5-carboxylate => Hydroxyproline. Hydroxyproline + NAD+ <=> L-1-Pyrroline-3-hydroxy-5-carboxylate + NADH + H+ (R03291, EC 1.5.1.2). Catalysed by pyrroline-5-carboxylate reductase: Ahos_0447.
  L-1-Pyrroline-3-hydroxy-5-carboxylate => Hydroxyproline. Hydroxyproline + NADP+ <=> L-1-Pyrroline-3-hydroxy-5-carboxylate + NADPH + H+ (R03293, EC 1.5.1.2). Catalysed by pyrroline-5-carboxylate reductase: Ahos_0447.
  L-erythro-4-Hydroxyglutamate => (4R)-4-Hydroxy-2-oxoglutarate. L-erythro-4-Hydroxyglutamate + 2-Oxoglutarate <=> (4R)-4-Hydroxy-2-oxoglutarate + L-Glutamate (R05052, EC 2.6.1.1). Catalysed by aspartate aminotransferase: Ahos_1347.
